# Fc epsilon RI signaling pathway - Manis javanica (Malayan pangolin)
KEGG pathway mjv04664
Organism: Manis javanica (Malayan pangolin) (Eukaryotes > Animals > Mammals > Pholidota)
Genes are placed on KEGG's reference pathway by orthology. The organism may not use every step.
Class: Organismal Systems > Immune system

[Interactions and regulation (reference wiring, genes placed by orthology)]
INPP5D inhibits Phosphatidylinositol-3,4,5-trisphosphate.
Phosphatidylinositol-3,4,5-trisphosphate binds PLCG1/PLCG2.
PLCG1/PLCG2 activates D-myo-Inositol 1,4,5-trisphosphate.
LYN/118968537 [LYN] activates FCER1G, BTK and SYK by phosphorylation.
LYN/118968537 [LYN] inhibits FYN.
BTK activates PLCG1/PLCG2 by phosphorylation.
FYN activates GAB2 by phosphorylation.
GAB2 activates PIK3CD group (PIK3CD, PIK3CB, PIK3CA, PIK3R2, PIK3R1, PIK3R3).
PIK3CD group activates PDPK1 and RAC1/RAC2.
PDPK1 activates AKT2/AKT3/AKT1.
RAC1/RAC2 activates MAP2K4/MAP2K7 and MAP2K3/MAP2K6.
MAP2K3/MAP2K6 activates MAPK13 group (MAPK13, MAPK14, MAPK12, MAPK11).
MAP2K4/MAP2K7 activates MAPK8/MAPK10/MAPK9.
SYK activates PLCG1/PLCG2, PIK3CD group, LCP2, VAV2/VAV3/VAV1 and LAT by phosphorylation.
SYK activates GAB2.
SYK binds FCER1G.
LCP2 activates PLCG1/PLCG2 and VAV2/VAV3/VAV1.
VAV2/VAV3/VAV1 activates RAC1/RAC2.
LAT activates GRB2.
GRB2 activates SOS1/SOS2.
SOS1/SOS2 activates HRAS group (HRAS, KRAS, NRAS, 118967667 [HRAS], 140842982 [HRAS], 140843067 [HRAS]).
HRAS group activates RAF1.
RAF1 activates MAP2K1/MAP2K2.
MAP2K1/MAP2K2 activates MAPK3/MAPK1 by phosphorylation.
MAPK3/MAPK1 activates PLA2G4D group (PLA2G4D, PLA2G4B, PLA2G4E, PLA2G4F, PLA2G4A).
PLA2G4D group activates Arachidonate.

[Genes]
ALOX5 (108400689): polyunsaturated fatty acid 5-lipoxygenase isoform X1 [K00461; EC 1.13.11.34]
PIK3CD (108390365): phosphatidylinositol 4,5-bisphosphate 3-kinase catalytic subunit delta isoform isoform X1 [K00922; EC 2.7.1.153]
PIK3CB (108400388): phosphatidylinositol 4,5-bisphosphate 3-kinase catalytic subunit beta isoform isoform X3 [K00922; EC 2.7.1.153]
PIK3CA (108406544): phosphatidylinositol 4,5-bisphosphate 3-kinase catalytic subunit alpha isoform [K00922; EC 2.7.1.153]
PLCG1 (108407248): 1-phosphatidylinositol 4,5-bisphosphate phosphodiesterase gamma-1 isoform X3 [K01116; EC 3.1.4.11]
PIK3R2 (108383561): phosphatidylinositol 3-kinase regulatory subunit beta [K02649]
PIK3R1 (108390475): phosphatidylinositol 3-kinase regulatory subunit alpha isoform X2 [K02649]
PIK3R3 (108395975): phosphatidylinositol 3-kinase regulatory subunit gamma isoform X2 [K02649]
PRKCA (108387768): protein kinase C alpha type isoform X2 [K02677; EC 2.7.11.13]
HRAS (108408627): GTPase HRas isoform X1 [K02833]
118967667: GTPase HRas-like isoform X1 [K02833]
140842982: GTPase HRas [K02833]
140843067: GTPase HRas [K02833]
INPP5D (108385696): phosphatidylinositol 3,4,5-trisphosphate 5-phosphatase 1 [K03084; EC 3.1.3.86]
SOS1 (108385648): son of sevenless homolog 1 isoform X1 [K03099]
SOS2 (108391894): son of sevenless homolog 2 isoform X1 [K03099]
TNF (108397877): tumor necrosis factor [K03156]
GRB2 (108400653): growth factor receptor-bound protein 2 [K04364]
RAF1 (108394341): RAF proto-oncogene serine/threonine-protein kinase isoform X1 [K04366; EC 2.7.11.1]
MAP2K1 (108392139): dual specificity mitogen-activated protein kinase kinase 1 isoform X1 [K04368; EC 2.7.12.2]
MAP2K2 (108385046): dual specificity mitogen-activated protein kinase kinase 2 isoform X3 [K04369; EC 2.7.12.2]
MAPK3 (108398454): mitogen-activated protein kinase 3 [K04371; EC 2.7.11.24]
MAPK1 (108400663): mitogen-activated protein kinase 1 isoform X1 [K04371; EC 2.7.11.24]
RAC1 (108407595): ras-related C3 botulinum toxin substrate 1 isoform X1 [K04392]
MAP2K4 (108397589): dual specificity mitogen-activated protein kinase kinase 4 isoform X3 [K04430; EC 2.7.12.2]
MAP2K7 (108409616): dual specificity mitogen-activated protein kinase kinase 7 isoform X1 [K04431; EC 2.7.12.2]
MAP2K3 (108392844): dual specificity mitogen-activated protein kinase kinase 3 isoform X2 [K04432; EC 2.7.12.2]
MAP2K6 (108405137): dual specificity mitogen-activated protein kinase kinase 6 isoform X1 [K04433; EC 2.7.12.2]
MAPK8 (108384893): mitogen-activated protein kinase 8 isoform X1 [K04440; EC 2.7.11.24]
MAPK10 (108385635): mitogen-activated protein kinase 10 isoform X4 [K04440; EC 2.7.11.24]
MAPK9 (108396943): mitogen-activated protein kinase 9 isoform X1 [K04440; EC 2.7.11.24]
MAPK13 (108394635): mitogen-activated protein kinase 13 isoform X1 [K04441; EC 2.7.11.24]
MAPK14 (108394636): mitogen-activated protein kinase 14 isoform X1 [K04441; EC 2.7.11.24]
MAPK12 (108395598): mitogen-activated protein kinase 12 isoform X9 [K04441; EC 2.7.11.24]
MAPK11 (108395610): mitogen-activated protein kinase 11 isoform X1 [K04441; EC 2.7.11.24]
AKT2 (108390484): RAC-beta serine/threonine-protein kinase isoform X1 [K04456; EC 2.7.11.1]
AKT3 (108393746): RAC-gamma serine/threonine-protein kinase isoform X2 [K04456; EC 2.7.11.1]
AKT1 (108397433): RAC-alpha serine/threonine-protein kinase [K04456; EC 2.7.11.1]
108392856: interleukin-3-like [K04736]
CSF2 (108392857): granulocyte-macrophage colony-stimulating factor [K05427]
IL5 (108404046): interleukin-5 isoform X1 [K05428]
IL4 (108390065): interleukin-4 [K05430]
IL13 (108390063): interleukin-13 [K05435]
FYN (108396080): tyrosine-protein kinase Fyn isoform X1 [K05703; EC 2.7.10.2]
VAV2 (108388194): guanine nucleotide exchange factor VAV2 isoform X1 [K05730]
VAV3 (108394631): guanine nucleotide exchange factor VAV3 isoform X2 [K05730]
VAV1 (108401794): proto-oncogene vav isoform X1 [K05730]
LYN (108396202): tyrosine-protein kinase Lyn isoform X1 [K05854; EC 2.7.10.2]
118968537: tyrosine-protein kinase Lyn [K05854; EC 2.7.10.2]
SYK (108384766): tyrosine-protein kinase SYK isoform X1 [K05855; EC 2.7.10.2]
PLCG2 (108400464): 1-phosphatidylinositol 4,5-bisphosphate phosphodiesterase gamma-2 isoform X1 [K05859; EC 3.1.4.11]
PDPK1 (108399811): 3-phosphoinositide-dependent protein kinase 1 isoform X4 [K06276; EC 2.7.11.1]
LCP2 (108393851): lymphocyte cytosolic protein 2 isoform X1 [K07361]
LAT (108407644): LOW QUALITY PROTEIN: linker for activation of T-cells family member 1 [K07362]
BTK (108397835): tyrosine-protein kinase BTK [K07370; EC 2.7.10.2]
KRAS (108395842): GTPase KRas isoform X1 [K07827]
NRAS (108398047): GTPase NRas [K07828]
RAC2 (108392664): ras-related C3 botulinum toxin substrate 2 isoform X1 [K07860]
FCER1G (108408257): high affinity immunoglobulin epsilon receptor subunit gamma isoform X1 [K07983]
FCER1A (108405038): high affinity immunoglobulin epsilon receptor subunit alpha [K08089]
GAB2 (108393407): GRB2-associated-binding protein 2 [K08091]
PLA2G4D (108385404): cytosolic phospholipase A2 delta isoform X1 [K16342; EC 3.1.1.4]
PLA2G4B (108385409): cytosolic phospholipase A2 beta isoform X3 [K16342; EC 3.1.1.4]
PLA2G4E (108385414): cytosolic phospholipase A2 epsilon isoform X2 [K16342; EC 3.1.1.4]
PLA2G4F (108402518): cytosolic phospholipase A2 zeta isoform X1 [K16342; EC 3.1.1.4]
PLA2G4A (108410188): cytosolic phospholipase A2 [K16342; EC 3.1.1.4]
ALOX5AP (108385672): arachidonate 5-lipoxygenase-activating protein [K20735]
